Organism: Hydrogenophaga intermedia. Proteins placed by automatic annotation (unreviewed entries).

Sub-pathway: 2-oxobutanoate from L-threonine
Step 1 of 1: threonine ammonia-lyase (EC 4.3.1.19). Genes: ilvA (BN948_00345, A0A1L1PG60)
  L-threonine = 2-oxobutanoate + NH4(+) [RHEA:22108]

Sub-pathway: L-isoleucine from 2-oxobutanoate
Step 1 of 4: acetolactate synthase (EC 2.2.1.6). Genes: BN948_04177 (A0A1L1PS39), ilvH (BN948_04176, A0A1L1PUN5)
  2 pyruvate + H(+) = (2S)-2-acetolactate + CO2 [RHEA:25249]
Step 2 of 4: ketol-acid reductoisomerase (NADP(+)) (EC 1.1.1.86); ketol-acid reductoisomerase [NAD(P)(+)] (EC 1.1.1.383). Genes: ilvC (BN948_03784, A0A1L1PR02)
  (2R)-2,3-dihydroxy-3-methylbutanoate + NADP(+) = (2S)-2-acetolactate + NADPH + H(+) [RHEA:22068]
  (2R,3R)-2,3-dihydroxy-3-methylpentanoate + NADP(+) = (S)-2-ethyl-2-hydroxy-3-oxobutanoate + NADPH + H(+) [RHEA:13493]
Step 3 of 4: dihydroxy-acid dehydratase (EC 4.2.1.9). Genes: ilvD_2 (BN948_03235, A0A1L1PM58), ilvD_1 (BN948_00833, A0A1L1PPC5)
  (2R)-2,3-dihydroxy-3-methylbutanoate = 3-methyl-2-oxobutanoate + H2O [RHEA:24809]
  (2R,3R)-2,3-dihydroxy-3-methylpentanoate = (S)-3-methyl-2-oxopentanoate + H2O [RHEA:27694]
Step 4 of 4: branched-chain-amino-acid transaminase (EC 2.6.1.42). Genes: ilvE (BN948_02131, A0A1L1PNU3)
  L-valine + 2-oxoglutarate = 3-methyl-2-oxobutanoate + L-glutamate [RHEA:24813]
  L-leucine + 2-oxoglutarate = 4-methyl-2-oxopentanoate + L-glutamate [RHEA:18321]
  L-isoleucine + 2-oxoglutarate = (S)-3-methyl-2-oxopentanoate + L-glutamate [RHEA:24801]

Pathway: L-isoleucine biosynthesis (amino-acid biosynthesis) in Hydrogenophaga intermedia.
